Organism: Zoysia pacifica
Source: PlantRegMap (part 5 of 7)
Method: promoter motif matches that lie in conserved elements or pass the FunTFBS conservation filter

Targets with a motif in a conserved element, continued:
Zpz_sc01047.1.g00060.1.sm.mkhc, Zpz_sc02252.1.g00130.1.sm.mkhc, Zpz_sc01841.1.g00060.1.sm.mkhc, Zpz_sc00555.1.g00200.1.sm.mkhc, Zpz_sc01204.1.g00090.1.am.mk, Zpz_sc03437.1.g00010.1.sm.mkhc, Zpz_sc00311.1.g00340.1.sm.mkhc, Zpz_sc00476.1.g00230.1.sm.mkhc, Zpz_sc00444.1.g00090.1.am.mk, Zpz_sc02131.1.g00100.1.sm.mk, Zpz_sc01919.1.g00180.1.sm.mk, Zpz_sc02033.1.g00040.1.am.mkhc, Zpz_sc00443.1.g00310.1.sm.mkhc, Zpz_sc01023.1.g00140.1.am.mk, Zpz_sc02890.1.g00050.1.sm.mk, Zpz_sc02946.1.g00020.1.am.mk, Zpz_sc03882.1.g00030.1.sm.mkhc, Zpz_sc00276.1.g00150.1.am.mkhc, Zpz_sc03839.1.g00020.1.am.mkhc, Zpz_sc01808.1.g00040.1.es.mkhc, Zpz_sc00223.1.g00310.1.sm.mk, Zpz_sc00004.1.g01480.1.sm.mkhc, Zpz_sc02588.1.g00040.1.sm.mk, Zpz_sc02487.1.g00110.1.sm.mkhc, Zpz_sc04118.1.g00040.1.am.mk,
Zpz_sc02446.1.g00110.1.am.mk, Zpz_sc02712.1.g00090.1.sm.mk, Zpz_sc01309.1.g00100.1.am.mk, Zpz_sc00804.1.g00230.1.sm.mkhc, Zpz_sc03927.1.g00060.1.sm.mkhc, Zpz_sc00506.1.g00010.1.sm.mkhc, Zpz_sc00194.1.g00560.1.sm.mk, Zpz_sc03662.1.g00030.1.sm.mkhc, Zpz_sc00003.1.g00790.1.am.mk, Zpz_sc00007.1.g01740.1.am.mk, Zpz_sc00004.1.g00700.1.sm.mkhc, Zpz_sc00241.1.g00400.1.sm.mkhc, Zpz_sc01373.1.g00090.1.sm.mkhc, Zpz_sc00522.1.g00080.1.am.mk, Zpz_sc01563.1.g00060.1.sm.mk, Zpz_sc02735.1.g00050.1.am.mkhc, Zpz_sc01388.1.g00050.1.sm.mkhc, Zpz_sc00237.1.g00560.1.am.mk, Zpz_sc00952.1.g00130.1.am.mk, Zpz_sc00134.1.g00600.1.sm.mk, Zpz_sc01531.1.g00140.1.sm.mkhc, Zpz_sc02393.1.g00020.1.sm.mk, Zpz_sc03832.1.g00020.1.am.mk, Zpz_sc00019.1.g00220.1.am.mkhc, Zpz_sc04515.1.g00050.1.sm.mkhc,
Zpz_sc00839.1.g00040.1.am.mk, Zpz_sc00058.1.g00630.1.am.mkhc, Zpz_sc00171.1.g00020.1.am.mk, Zpz_sc00310.1.g00210.1.am.mk, Zpz_sc00506.1.g00170.1.am.mk, Zpz_sc00003.1.g01840.1.sm.mkhc, Zpz_sc00636.1.g00330.1.am.mk, Zpz_sc01534.1.g00080.1.sm.mkhc, Zpz_sc00385.1.g00110.1.sm.mkhc, Zpz_sc00635.1.g00050.1.am.mk, Zpz_sc00029.1.g00250.1.sm.mkhc, Zpz_sc00783.1.g00080.1.am.mkhc, Zpz_sc03062.1.g00030.1.sm.mk, Zpz_sc00896.1.g00110.1.sm.mkhc, Zpz_sc03811.1.g00010.1.am.mk, Zpz_sc04331.1.g00020.1.sm.mkhc, Zpz_sc02254.1.g00150.1.am.mk, Zpz_sc01278.1.g00170.1.sm.mk, Zpz_sc01302.1.g00040.1.am.mkhc, Zpz_sc01403.1.g00080.1.sm.mkhc, Zpz_sc04897.1.g00030.1.am.mk, Zpz_sc03199.1.g00020.1.sm.mk, Zpz_sc00619.1.g00130.1.am.mk, Zpz_sc00982.1.g00070.1.sm.mk, Zpz_sc00461.1.g00090.1.am.mk,
Zpz_sc01255.1.g00020.1.sm.mkhc, Zpz_sc03703.1.g00050.1.sm.mkhc, Zpz_sc00007.1.g00450.1.sm.mkhc, Zpz_sc00919.1.g00010.1.am.mk, Zpz_sc04201.1.g00010.1.sm.mk, Zpz_sc01346.1.g00030.1.sm.mkhc, Zpz_sc01369.1.g00030.1.am.mk, Zpz_sc00033.1.g00120.1.am.mk, Zpz_sc02786.1.g00050.1.am.mk, Zpz_sc01551.1.g00100.1.am.mk, Zpz_sc04508.1.g00010.1.am.mk, Zpz_sc03944.1.g00020.1.sm.mkhc, Zpz_sc01827.1.g00120.1.sm.mk, Zpz_sc02458.1.g00090.1.am.mkhc, Zpz_sc03540.1.g00040.1.am.mk, Zpz_sc01067.1.g00210.1.am.mk, Zpz_sc01483.1.g00100.1.sm.mk, Zpz_sc00150.1.g00260.1.am.mk, Zpz_sc00165.1.g00190.1.sm.mkhc, Zpz_sc00120.1.g00390.1.sm.mkhc, Zpz_sc00003.1.g01110.1.am.mkhc, Zpz_sc01266.1.g00220.1.sm.mk, Zpz_sc00764.1.g00100.1.sm.mk, Zpz_sc00206.1.g00030.1.sm.mkhc, Zpz_sc01559.1.g00040.1.sm.mkhc,
Zpz_sc00281.1.g00100.1.sm.mk, Zpz_sc00684.1.g00090.1.sm.mkhc, Zpz_sc00113.1.g00460.1.am.mk, Zpz_sc03057.1.g00020.1.sm.mkhc, Zpz_sc00793.1.g00010.1.am.mk, Zpz_sc00691.1.g00100.1.sm.mkhc, Zpz_sc00036.1.g01110.1.sm.mk, Zpz_sc01019.1.g00200.1.sm.mk, Zpz_sc00483.1.g00410.1.sm.mkhc, Zpz_sc00353.1.g00040.1.am.mk, Zpz_sc01163.1.g00210.1.am.mk, Zpz_sc01808.1.g00140.1.am.mkhc, Zpz_sc01241.1.g00070.1.am.mk, Zpz_sc00130.1.g00290.1.sm.mk, Zpz_sc03315.1.g00020.1.sm.mkhc, Zpz_sc02350.1.g00030.1.am.mk, Zpz_sc00090.1.g00380.1.sm.mkhc, Zpz_sc00088.1.g00830.1.sm.mk, Zpz_sc03627.1.g00010.1.am.mk, Zpz_sc03049.1.g00020.1.sm.mkhc, Zpz_sc03048.1.g00030.1.am.mk, Zpz_sc01528.1.g00140.1.sm.mkhc, Zpz_sc00414.1.g00370.1.am.mk, Zpz_sc00669.1.g00050.1.es.mkhc, Zpz_sc03582.1.g00090.1.am.mk,
Zpz_sc00027.1.g00250.1.sm.mk, Zpz_sc00219.1.g00110.1.am.mk, Zpz_sc00069.1.g00110.1.sm.mk, Zpz_sc01988.1.g00140.1.am.mk, Zpz_sc02393.1.g00050.1.sm.mkhc, Zpz_sc01373.1.g00030.1.sm.mk, Zpz_sc01124.1.g00010.1.sm.mk, Zpz_sc00138.1.g00100.1.sm.mkhc, Zpz_sc01511.1.g00030.1.am.mk, Zpz_sc00863.1.g00090.1.sm.mk, Zpz_sc02013.1.g00160.1.am.mkhc, Zpz_sc01216.1.g00060.1.sm.mkhc, Zpz_sc00244.1.g00200.1.am.mk, Zpz_sc01711.1.g00040.1.am.mk, Zpz_sc02699.1.g00020.1.sm.mk, Zpz_sc00235.1.g00420.1.am.mk, Zpz_sc03101.1.g00020.1.sm.mk, Zpz_sc00011.1.g00190.1.sm.mk, Zpz_sc00553.1.g00250.1.sm.mk, Zpz_sc00557.1.g00210.1.am.mk, Zpz_sc02013.1.g00080.1.sm.mk, Zpz_sc00418.1.g00010.1.am.mk, Zpz_sc00556.1.g00150.1.sm.mkhc, Zpz_sc02837.1.g00070.1.sm.mkhc, Zpz_sc01091.1.g00050.1.am.mk,
Zpz_sc01176.1.g00050.1.sm.mkhc, Zpz_sc01578.1.g00020.1.sm.mk, Zpz_sc04806.1.g00020.1.am.mkhc, Zpz_sc00150.1.g00230.1.am.mk, Zpz_sc00161.1.g00140.1.am.mkhc, Zpz_sc00067.1.g00270.1.sm.mk, Zpz_sc00315.1.g00060.1.am.mk, Zpz_sc01230.1.g00050.1.am.mk, Zpz_sc03349.1.g00030.1.am.mkhc, Zpz_sc00022.1.g00520.1.am.mk, Zpz_sc02625.1.g00010.1.sm.mkhc, Zpz_sc01602.1.g00010.1.sm.mk, Zpz_sc00472.1.g00010.1.sm.mkhc, Zpz_sc00169.1.g00180.1.am.mkhc, Zpz_sc01596.1.g00180.1.am.mk, Zpz_sc00215.1.g00130.1.sm.mk, Zpz_sc03597.1.g00070.1.am.mkhc, Zpz_sc00339.1.g00130.1.sm.mkhc, Zpz_sc00062.1.g00260.1.am.mk, Zpz_sc00717.1.g00310.1.am.mk, Zpz_sc00631.1.g00270.1.es.mkhc, Zpz_sc00854.1.g00070.1.sm.mkhc, Zpz_sc04205.1.g00020.1.sm.mkhc, Zpz_sc00134.1.g00610.1.sm.mkhc, Zpz_sc03786.1.g00040.1.sm.mk,
Zpz_sc02171.1.g00090.1.sm.mk, Zpz_sc01220.1.g00070.1.am.mk, Zpz_sc00239.1.g00420.1.am.mk, Zpz_sc00004.1.g00950.1.sm.mkhc, Zpz_sc00774.1.g00160.1.sm.mkhc, Zpz_sc01430.1.g00050.1.am.mk, Zpz_sc00339.1.g00120.1.sm.mkhc, Zpz_sc03273.1.g00030.1.sm.mkhc, Zpz_sc01322.1.g00200.1.sm.mkhc, Zpz_sc01431.1.g00150.1.am.mk, Zpz_sc00097.1.g00560.1.sm.mkhc, Zpz_sc00903.1.g00010.1.am.mk, Zpz_sc02768.1.g00010.1.sm.mkhc, Zpz_sc00036.1.g00120.1.sm.mkhc, Zpz_sc00234.1.g00450.1.sm.mk, Zpz_sc02220.1.g00020.1.sm.mk, Zpz_sc00159.1.g00090.1.sm.mkhc, Zpz_sc01162.1.g00050.1.am.mkhc, Zpz_sc01680.1.g00060.1.am.mk, Zpz_sc00435.1.g00400.1.sm.mkhc, Zpz_sc00291.1.g00080.1.sm.mkhc, Zpz_sc00671.1.g00070.1.sm.mk, Zpz_sc02469.1.g00020.1.am.mkhc, Zpz_sc01122.1.g00090.1.am.mk, Zpz_sc04454.1.g00030.1.sm.mk,
Zpz_sc04145.1.g00070.1.sm.mk, Zpz_sc00793.1.g00170.1.sm.mkhc, Zpz_sc02734.1.g00070.1.am.mk, Zpz_sc00465.1.g00210.1.sm.mkhc, Zpz_sc03543.1.g00060.1.sm.mkhc, Zpz_sc01696.1.g00210.1.sm.mkhc, Zpz_sc00549.1.g00140.1.am.mk, Zpz_sc02369.1.g00050.1.am.mkhc, Zpz_sc01135.1.g00140.1.sm.mk, Zpz_sc02028.1.g00040.1.sm.mk, Zpz_sc04110.1.g00040.1.am.mkhc, Zpz_sc00210.1.g00490.1.sm.mkhc, Zpz_sc01093.1.g00070.1.am.mk, Zpz_sc03246.1.g00050.1.am.mk, Zpz_sc04215.1.g00050.1.am.mk, Zpz_sc00004.1.g01550.1.am.mk, Zpz_sc00604.1.g00010.1.sm.mk, Zpz_sc03117.1.g00060.1.sm.mk, Zpz_sc01694.1.g00020.1.sm.mkhc, Zpz_sc00053.1.g00140.1.am.mk, Zpz_sc00851.1.g00150.1.es.mkhc, Zpz_sc00238.1.g00130.1.sm.mk, Zpz_sc00838.1.g00240.1.am.mk, Zpz_sc00090.1.g00580.1.am.mk, Zpz_sc00017.1.g00520.1.am.mk,
Zpz_sc01338.1.g00030.1.sm.mkhc, Zpz_sc01982.1.g00060.1.am.mk, Zpz_sc00368.1.g00260.1.sm.mkhc, Zpz_sc01611.1.g00010.1.sm.mkhc, Zpz_sc03745.1.g00040.1.am.mk, Zpz_sc00999.1.g00030.1.sm.mk, Zpz_sc00838.1.g00010.1.sm.mk, Zpz_sc01773.1.g00100.1.sm.mk, Zpz_sc03273.1.g00040.1.am.mk, Zpz_sc03732.1.g00040.1.am.mk, Zpz_sc00418.1.g00160.1.sm.mkhc, Zpz_sc02098.1.g00020.1.sm.mkhc, Zpz_sc00887.1.g00060.1.am.mkhc, Zpz_sc00675.1.g00180.1.am.mkhc, Zpz_sc03185.1.g00020.1.es.mkhc, Zpz_sc00794.1.g00240.1.sm.mkhc, Zpz_sc01296.1.g00190.1.sm.mk, Zpz_sc01280.1.g00050.1.am.mkhc, Zpz_sc00596.1.g00190.1.am.mk, Zpz_sc00237.1.g00610.1.am.mk, Zpz_sc00146.1.g00450.1.am.mk, Zpz_sc00593.1.g00020.1.sm.mk, Zpz_sc02620.1.g00030.1.sm.mkhc, Zpz_sc00433.1.g00340.1.sm.mk, Zpz_sc00384.1.g00200.1.sm.mkhc,
Zpz_sc02445.1.g00010.1.sm.mk, Zpz_sc00232.1.g00550.1.am.mk, Zpz_sc03260.1.g00020.1.am.mk, Zpz_sc02109.1.g00080.1.sm.mkhc, Zpz_sc04195.1.g00020.1.am.mk, Zpz_sc03786.1.g00030.1.am.mk, Zpz_sc01072.1.g00110.1.sm.mk, Zpz_sc02917.1.g00040.1.am.mkhc, Zpz_sc00522.1.g00300.1.sm.mkhc, Zpz_sc02159.1.g00140.1.am.mk, Zpz_sc00603.1.g00060.1.sm.mk, Zpz_sc03394.1.g00050.1.sm.mk, Zpz_sc03852.1.g00050.1.am.mk, Zpz_sc00889.1.g00320.1.sm.mk, Zpz_sc00113.1.g00340.1.am.mk, Zpz_sc00723.1.g00080.1.sm.mk, Zpz_sc01687.1.g00150.1.sm.mkhc, Zpz_sc00086.1.g00330.1.am.mk, Zpz_sc01966.1.g00040.1.am.mk, Zpz_sc04589.1.g00030.1.am.mk, Zpz_sc00357.1.g00200.1.sm.mk, Zpz_sc00046.1.g00690.1.sm.mkhc, Zpz_sc01430.1.g00090.1.am.mk, Zpz_sc02310.1.g00040.1.sm.mk, Zpz_sc04639.1.g00050.1.sm.mkhc,
Zpz_sc00483.1.g00160.1.sm.mk, Zpz_sc01170.1.g00110.1.sm.mkhc, Zpz_sc00111.1.g00230.1.am.mk, Zpz_sc00641.1.g00140.1.sm.mkhc, Zpz_sc00103.1.g00170.1.am.mk, Zpz_sc00444.1.g00310.1.sm.mkhc, Zpz_sc00768.1.g00010.1.am.mk, Zpz_sc02747.1.g00060.1.am.mk, Zpz_sc00168.1.g00700.1.sm.mkhc, Zpz_sc01737.1.g00050.1.sm.mkhc, Zpz_sc01324.1.g00160.1.am.mk, Zpz_sc02495.1.g00030.1.sm.mkhc, Zpz_sc01098.1.g00190.1.am.mk, Zpz_sc02090.1.g00030.1.sm.mkhc, Zpz_sc00145.1.g00090.1.sm.mk, Zpz_sc02250.1.g00010.1.sm.mkhc, Zpz_sc00900.1.g00180.1.am.mkhc, Zpz_sc03640.1.g00060.1.sm.mkhc, Zpz_sc01937.1.g00150.1.sm.mkhc, Zpz_sc00086.1.g00300.1.sm.mk, Zpz_sc01656.1.g00020.1.sm.mk, Zpz_sc00905.1.g00060.1.am.mk, Zpz_sc02457.1.g00080.1.am.mk, Zpz_sc00197.1.g00090.1.am.mk, Zpz_sc02321.1.g00030.1.am.mkhc,
Zpz_sc02405.1.g00030.1.am.mk, Zpz_sc01536.1.g00090.1.sm.mk, Zpz_sc00437.1.g00230.1.sm.mk, Zpz_sc00435.1.g00430.1.sm.mkhc, Zpz_sc00336.1.g00150.1.sm.mkhc, Zpz_sc01122.1.g00010.1.sm.mkhc, Zpz_sc02620.1.g00010.1.sm.mk, Zpz_sc00155.1.g00100.1.sm.mk, Zpz_sc02373.1.g00100.1.sm.mkhc, Zpz_sc00560.1.g00150.1.sm.mk, Zpz_sc00471.1.g00310.1.am.mk, Zpz_sc01451.1.g00020.1.sm.mk, Zpz_sc04642.1.g00010.1.am.mk, Zpz_sc00339.1.g00290.1.am.mk, Zpz_sc02361.1.g00060.1.am.mkhc, Zpz_sc01951.1.g00040.1.sm.mkhc, Zpz_sc00003.1.g01120.1.sm.mkhc, Zpz_sc00257.1.g00030.1.sm.mk, Zpz_sc04062.1.g00010.1.sm.mkhc, Zpz_sc00042.1.g00280.1.sm.mk, Zpz_sc00034.1.g00840.1.es.mkhc, Zpz_sc01591.1.g00150.1.sm.mkhc, Zpz_sc00210.1.g00480.1.es.mkhc, Zpz_sc01740.1.g00110.1.sm.mk, Zpz_sc01264.1.g00150.1.sm.mk,
Zpz_sc02356.1.g00010.1.sm.mk, Zpz_sc00665.1.g00120.1.am.mk, Zpz_sc00036.1.g01080.1.am.mkhc, Zpz_sc02471.1.g00020.1.es.mkhc, Zpz_sc01555.1.g00130.1.sm.mk, Zpz_sc01276.1.g00180.1.am.mk, Zpz_sc02073.1.g00050.1.am.mk, Zpz_sc03893.1.g00010.1.am.mk, Zpz_sc00165.1.g00520.1.am.mk, Zpz_sc00113.1.g00660.1.sm.mkhc, Zpz_sc02452.1.g00020.1.sm.mkhc, Zpz_sc00119.1.g00040.1.sm.mk, Zpz_sc00110.1.g00370.1.am.mkhc, Zpz_sc01944.1.g00050.1.sm.mkhc, Zpz_sc00274.1.g00140.1.sm.mk, Zpz_sc00797.1.g00290.1.sm.mkhc, Zpz_sc00546.1.g00070.1.am.mk, Zpz_sc02716.1.g00100.1.am.mk, Zpz_sc01086.1.g00170.1.am.mkhc, Zpz_sc02301.1.g00030.1.sm.mk, Zpz_sc01716.1.g00170.1.sm.mkhc, Zpz_sc01244.1.g00080.1.am.mk, Zpz_sc02016.1.g00180.1.sm.mkhc, Zpz_sc00466.1.g00180.1.sm.mkhc, Zpz_sc00003.1.g00090.1.am.mk,
Zpz_sc01184.1.g00070.1.sm.mk, Zpz_sc01245.1.g00100.1.am.mk, Zpz_sc00310.1.g00110.1.es.mkhc, Zpz_sc03055.1.g00120.1.am.mk, Zpz_sc01256.1.g00100.1.sm.mkhc, Zpz_sc00145.1.g00400.1.am.mk, Zpz_sc00954.1.g00020.1.am.mk, Zpz_sc02454.1.g00080.1.sm.mkhc, Zpz_sc01821.1.g00030.1.sm.mkhc, Zpz_sc04041.1.g00030.1.am.mk, Zpz_sc01420.1.g00010.1.am.mk, Zpz_sc00264.1.g00260.1.sm.mkhc, Zpz_sc00302.1.g00160.1.am.mk, Zpz_sc02013.1.g00190.1.sm.mkhc, Zpz_sc00049.1.g00040.1.sm.mkhc, Zpz_sc00231.1.g00170.1.sm.mk, Zpz_sc00298.1.g00260.1.am.mk, Zpz_sc00219.1.g00290.1.sm.mk, Zpz_sc03580.1.g00090.1.am.mk, Zpz_sc00030.1.g00630.1.sm.mkhc, Zpz_sc03202.1.g00060.1.sm.mkhc, Zpz_sc02070.1.g00040.1.am.mk, Zpz_sc00227.1.g00150.1.sm.mkhc, Zpz_sc01266.1.g00270.1.sm.mkhc, Zpz_sc00687.1.g00330.1.sm.mkhc,
Zpz_sc03824.1.g00050.1.am.mk, Zpz_sc02617.1.g00050.1.sm.mk, Zpz_sc02243.1.g00100.1.sm.mk, Zpz_sc00753.1.g00020.1.sm.mk, Zpz_sc04822.1.g00020.1.sm.mk, Zpz_sc01454.1.g00260.1.sm.mk, Zpz_sc04644.1.g00030.1.sm.mk, Zpz_sc00481.1.g00010.1.am.mk, Zpz_sc01422.1.g00190.1.sm.mkhc, Zpz_sc00340.1.g00010.1.sm.mkhc, Zpz_sc03668.1.g00010.1.am.mk, Zpz_sc00526.1.g00310.1.am.mk, Zpz_sc00553.1.g00140.1.sm.mkhc, Zpz_sc01720.1.g00200.1.es.mkhc, Zpz_sc01506.1.g00150.1.am.mk, Zpz_sc01308.1.g00020.1.sm.mkhc, Zpz_sc03987.1.g00040.1.am.mk, Zpz_sc00030.1.g00250.1.sm.mkhc, Zpz_sc01993.1.g00050.1.sm.mkhc, Zpz_sc00077.1.g00390.1.am.mkhc, Zpz_sc00778.1.g00110.1.sm.mk, Zpz_sc00537.1.g00180.1.sm.mkhc, Zpz_sc02440.1.g00010.1.sm.mk, Zpz_sc00536.1.g00060.1.sm.mkhc, Zpz_sc00980.1.g00170.1.sm.mkhc,
Zpz_sc04823.1.g00030.1.am.mk, Zpz_sc00245.1.g00050.1.sm.mk, Zpz_sc00661.1.g00360.1.sm.mkhc, Zpz_sc00236.1.g00480.1.sm.mkhc, Zpz_sc02366.1.g00070.1.sm.mk, Zpz_sc00242.1.g00390.1.sm.mkhc, Zpz_sc02125.1.g00070.1.am.mk, Zpz_sc00769.1.g00030.1.am.mkhc, Zpz_sc01143.1.g00120.1.sm.mkhc, Zpz_sc02785.1.g00030.1.am.mk, Zpz_sc00088.1.g00390.1.am.mkhc, Zpz_sc00001.1.g00240.1.am.mkhc, Zpz_sc00367.1.g00020.1.sm.mkhc, Zpz_sc00300.1.g00030.1.sm.mkhc, Zpz_sc02310.1.g00010.1.sm.mkhc, Zpz_sc02092.1.g00160.1.am.mk, Zpz_sc02117.1.g00170.1.am.mk, Zpz_sc00433.1.g00330.1.sm.mk, Zpz_sc02197.1.g00080.1.sm.mk, Zpz_sc00315.1.g00370.1.sm.mkhc, Zpz_sc02372.1.g00020.1.am.mk, Zpz_sc00528.1.g00160.1.am.mk, Zpz_sc02372.1.g00080.1.sm.mk, Zpz_sc01906.1.g00070.1.am.mk, Zpz_sc00530.1.g00330.1.sm.mkhc,
Zpz_sc01218.1.g00050.1.sm.mk, Zpz_sc00372.1.g00030.1.sm.mkhc, Zpz_sc02148.1.g00050.1.sm.mk, Zpz_sc01078.1.g00050.1.am.mk, Zpz_sc02189.1.g00070.1.sm.mkhc, Zpz_sc01559.1.g00160.1.sm.mk, Zpz_sc00395.1.g00460.1.sm.mk, Zpz_sc03946.1.g00090.1.am.mk, Zpz_sc00023.1.g00360.1.sm.mkhc, Zpz_sc01210.1.g00030.1.am.mkhc, Zpz_sc00671.1.g00050.1.am.mk, Zpz_sc00338.1.g00210.1.am.mk, Zpz_sc00521.1.g00130.1.sm.mk, Zpz_sc00039.1.g00700.1.sm.mkhc, Zpz_sc00062.1.g00330.1.am.mkhc, Zpz_sc00206.1.g00440.1.sm.mk, Zpz_sc00292.1.g00310.1.sm.mkhc, Zpz_sc00406.1.g00440.1.sm.mkhc, Zpz_sc03717.1.g00040.1.am.mkhc, Zpz_sc00124.1.g00340.1.am.mk, Zpz_sc01986.1.g00020.1.sm.mk, Zpz_sc02227.1.g00020.1.sm.mkhc, Zpz_sc02765.1.g00060.1.sm.mkhc, Zpz_sc00670.1.g00240.1.sm.mkhc, Zpz_sc00253.1.g00370.1.am.mk,
Zpz_sc00876.1.g00020.1.sm.mkhc, Zpz_sc02275.1.g00120.1.sm.mk, Zpz_sc00794.1.g00020.1.am.mk, Zpz_sc03638.1.g00030.1.sm.mkhc, Zpz_sc02977.1.g00040.1.sm.mkhc, Zpz_sc03601.1.g00050.1.am.mk, Zpz_sc01443.1.g00120.1.sm.mk, Zpz_sc02947.1.g00110.1.sm.mk, Zpz_sc01360.1.g00030.1.am.mkhc, Zpz_sc01662.1.g00150.1.sm.mkhc, Zpz_sc00622.1.g00090.1.am.mk, Zpz_sc01724.1.g00030.1.sm.mkhc, Zpz_sc00252.1.g00160.1.sm.mkhc, Zpz_sc00001.1.g01410.1.am.mkhc, Zpz_sc03187.1.g00070.1.am.mkhc, Zpz_sc02613.1.g00020.1.am.mk, Zpz_sc00236.1.g00140.1.sm.mk, Zpz_sc00013.1.g00280.1.sm.mkhc, Zpz_sc00243.1.g00110.1.am.mk, Zpz_sc00990.1.g00110.1.sm.mk, Zpz_sc00986.1.g00240.1.sm.mkhc, Zpz_sc00104.1.g00370.1.sm.mkhc, Zpz_sc00760.1.g00240.1.sm.mkhc, Zpz_sc01861.1.g00130.1.am.mk, Zpz_sc02329.1.g00030.1.am.mk,
Zpz_sc00962.1.g00100.1.am.mk, Zpz_sc00990.1.g00130.1.sm.mk, Zpz_sc00071.1.g00270.1.am.mk, Zpz_sc03187.1.g00040.1.sm.mk, Zpz_sc02734.1.g00080.1.am.mk, Zpz_sc00167.1.g00210.1.am.mk, Zpz_sc00279.1.g00590.1.sm.mk, Zpz_sc00524.1.g00190.1.sm.mkhc, Zpz_sc00113.1.g00590.1.am.mkhc, Zpz_sc01230.1.g00210.1.am.mk, Zpz_sc00088.1.g00380.1.am.mk, Zpz_sc01882.1.g00100.1.sm.mkhc, Zpz_sc00108.1.g00280.1.es.mkhc, Zpz_sc03371.1.g00040.1.sm.mkhc, Zpz_sc01336.1.g00120.1.sm.mkhc, Zpz_sc00730.1.g00230.1.sm.mk, Zpz_sc00150.1.g00240.1.sm.mk, Zpz_sc01165.1.g00240.1.sm.mk, Zpz_sc00079.1.g00600.1.sm.mk, Zpz_sc00243.1.g00400.1.am.mk, Zpz_sc01795.1.g00030.1.am.mk, Zpz_sc00071.1.g00070.1.sm.mk, Zpz_sc01136.1.g00040.1.am.mk, Zpz_sc00033.1.g00370.1.am.mk, Zpz_sc02227.1.g00120.1.am.mk,
Zpz_sc04642.1.g00020.1.sm.mk, Zpz_sc00359.1.g00190.1.sm.mkhc, Zpz_sc03703.1.g00030.1.sm.mkhc, Zpz_sc01022.1.g00170.1.sm.mkhc, Zpz_sc00001.1.g00200.1.am.mk, Zpz_sc03501.1.g00070.1.am.mk, Zpz_sc04603.1.g00020.1.am.mk, Zpz_sc04081.1.g00040.1.sm.mk, Zpz_sc00119.1.g00250.1.sm.mkhc, Zpz_sc02021.1.g00050.1.sm.mkhc, Zpz_sc02482.1.g00050.1.sm.mkhc, Zpz_sc01555.1.g00020.1.am.mk, Zpz_sc00530.1.g00010.1.sm.mkhc, Zpz_sc02452.1.g00040.1.sm.mkhc, Zpz_sc00444.1.g00180.1.am.mk, Zpz_sc02185.1.g00060.1.sm.mk, Zpz_sc00661.1.g00050.1.sm.mk, Zpz_sc00209.1.g00220.1.am.mkhc, Zpz_sc02361.1.g00090.1.sm.mkhc, Zpz_sc00448.1.g00220.1.sm.mk, Zpz_sc02612.1.g00050.1.sm.mkhc, Zpz_sc00493.1.g00050.1.am.mk, Zpz_sc02842.1.g00120.1.sm.mk, Zpz_sc00084.1.g00450.1.sm.mkhc, Zpz_sc00001.1.g00630.1.am.mk,
Zpz_sc01162.1.g00190.1.sm.mkhc, Zpz_sc01350.1.g00080.1.am.mkhc, Zpz_sc02065.1.g00030.1.am.mkhc, Zpz_sc01793.1.g00140.1.sm.mkhc, Zpz_sc02947.1.g00020.1.am.mk, Zpz_sc01251.1.g00210.1.am.mkhc, Zpz_sc00889.1.g00310.1.sm.mkhc, Zpz_sc00278.1.g00460.1.sm.mkhc, Zpz_sc00350.1.g00050.1.sm.mk, Zpz_sc02317.1.g00010.1.sm.mkhc, Zpz_sc00445.1.g00160.1.am.mk, Zpz_sc01707.1.g00060.1.am.mkhc, Zpz_sc00541.1.g00100.1.sm.mkhc, Zpz_sc04161.1.g00020.1.sm.mkhc, Zpz_sc04269.1.g00010.1.am.mk, Zpz_sc00123.1.g00070.1.sm.mk, Zpz_sc00302.1.g00130.1.sm.mk, Zpz_sc02398.1.g00010.1.am.mk, Zpz_sc01096.1.g00100.1.sm.mk, Zpz_sc00029.1.g00480.1.sm.mk, Zpz_sc02813.1.g00030.1.sm.mk, Zpz_sc00793.1.g00200.1.sm.mk, Zpz_sc00008.1.g01390.1.am.mk, Zpz_sc01050.1.g00020.1.sm.mk, Zpz_sc00114.1.g00040.1.sm.mk,
Zpz_sc00361.1.g00110.1.am.mkhc, Zpz_sc00998.1.g00230.1.am.mk, Zpz_sc00702.1.g00060.1.am.mk, Zpz_sc01805.1.g00040.1.sm.mk, Zpz_sc03108.1.g00030.1.am.mkhc, Zpz_sc00164.1.g00410.1.sm.mk, Zpz_sc00192.1.g00280.1.sm.mk, Zpz_sc05096.1.g00030.1.sm.mk, Zpz_sc01150.1.g00110.1.sm.mkhc, Zpz_sc02799.1.g00010.1.sm.mkhc, Zpz_sc03448.1.g00070.1.sm.mkhc, Zpz_sc01067.1.g00220.1.sm.mkhc, Zpz_sc00052.1.g00120.1.sm.mk, Zpz_sc00035.1.g00460.1.am.mkhc, Zpz_sc00087.1.g00230.1.sm.mk, Zpz_sc02395.1.g00060.1.am.mk, Zpz_sc00418.1.g00180.1.sm.mk, Zpz_sc01055.1.g00180.1.am.mkhc, Zpz_sc00554.1.g00140.1.am.mk, Zpz_sc04189.1.g00030.1.am.mkhc, Zpz_sc00419.1.g00340.1.am.mk, Zpz_sc02978.1.g00080.1.am.mkhc, Zpz_sc00110.1.g00550.1.sm.mkhc, Zpz_sc02182.1.g00010.1.sm.mkhc, Zpz_sc02493.1.g00070.1.am.mk,
Zpz_sc00109.1.g00410.1.am.mk, Zpz_sc02584.1.g00050.1.sm.mkhc, Zpz_sc01963.1.g00160.1.sm.mkhc, Zpz_sc01417.1.g00070.1.sm.mkhc, Zpz_sc00245.1.g00110.1.sm.mkhc, Zpz_sc00857.1.g00290.1.am.mk, Zpz_sc00141.1.g00450.1.am.mk, Zpz_sc02967.1.g00040.1.sm.mk, Zpz_sc00200.1.g00310.1.sm.mk, Zpz_sc00020.1.g00970.1.sm.mkhc, Zpz_sc00033.1.g00770.1.sm.mkhc, Zpz_sc00245.1.g00040.1.sm.mkhc, Zpz_sc00702.1.g00100.1.am.mk, Zpz_sc03528.1.g00060.1.sm.mkhc, Zpz_sc01784.1.g00090.1.sm.mkhc, Zpz_sc00302.1.g00200.1.am.mkhc, Zpz_sc02207.1.g00080.1.am.mk, Zpz_sc01605.1.g00010.1.am.mk, Zpz_sc00032.1.g00470.1.am.mk, Zpz_sc01827.1.g00090.1.sm.mkhc, Zpz_sc01126.1.g00070.1.sm.mkhc, Zpz_sc00537.1.g00220.1.am.mkhc, Zpz_sc00149.1.g00270.1.sm.mk, Zpz_sc01753.1.g00050.1.sm.mkhc, Zpz_sc00372.1.g00070.1.am.mkhc,
Zpz_sc00240.1.g00060.1.sm.mk, Zpz_sc01742.1.g00140.1.sm.mk, Zpz_sc01723.1.g00140.1.sm.mk, Zpz_sc00697.1.g00420.1.sm.mkhc, Zpz_sc00214.1.g00060.1.sm.mkhc, Zpz_sc00016.1.g01320.1.sm.mk, Zpz_sc00103.1.g00180.1.sm.mkhc, Zpz_sc00140.1.g00140.1.sm.mkhc, Zpz_sc00069.1.g00040.1.am.mkhc, Zpz_sc00029.1.g00470.1.am.mk, Zpz_sc01533.1.g00080.1.am.mk, Zpz_sc01912.1.g00090.1.sm.mk, Zpz_sc03500.1.g00030.1.sm.mkhc, Zpz_sc00472.1.g00060.1.am.mkhc, Zpz_sc03305.1.g00060.1.am.mk, Zpz_sc00113.1.g00320.1.am.mk, Zpz_sc01729.1.g00120.1.sm.mk, Zpz_sc00026.1.g00500.1.am.mkhc, Zpz_sc04360.1.g00020.1.sm.mkhc, Zpz_sc00002.1.g00840.1.sm.mkhc, Zpz_sc04017.1.g00020.1.am.mk, Zpz_sc03328.1.g00060.1.am.mk, Zpz_sc00907.1.g00300.1.sm.mkhc, Zpz_sc00161.1.g00180.1.sm.mkhc, Zpz_sc00709.1.g00070.1.am.mk,
Zpz_sc01296.1.g00260.1.sm.mkhc, Zpz_sc00244.1.g00220.1.am.mk, Zpz_sc01482.1.g00020.1.sm.mkhc, Zpz_sc03151.1.g00020.1.sm.mkhc, Zpz_sc01297.1.g00090.1.am.mk, Zpz_sc03564.1.g00030.1.sm.mkhc, Zpz_sc03019.1.g00060.1.sm.mkhc, Zpz_sc00472.1.g00410.1.sm.mk, Zpz_sc00060.1.g00220.1.am.mk, Zpz_sc00948.1.g00190.1.am.mk, Zpz_sc01607.1.g00140.1.sm.mkhc, Zpz_sc01897.1.g00050.1.sm.mk, Zpz_sc02679.1.g00100.1.sm.mk, Zpz_sc00670.1.g00010.1.sm.mkhc, Zpz_sc02018.1.g00030.1.am.mk, Zpz_sc00629.1.g00130.1.sm.mkhc, Zpz_sc01531.1.g00030.1.am.mk, Zpz_sc02071.1.g00080.1.am.mkhc, Zpz_sc00697.1.g00120.1.sm.mkhc, Zpz_sc01210.1.g00140.1.am.mk, Zpz_sc00703.1.g00120.1.sm.mk, Zpz_sc02329.1.g00040.1.sm.mkhc, Zpz_sc00168.1.g00030.1.sm.mkhc, Zpz_sc02816.1.g00060.1.am.mk, Zpz_sc03013.1.g00020.1.sm.mkhc,
Zpz_sc04960.1.g00010.1.sm.mk, Zpz_sc00157.1.g00290.1.am.mk, Zpz_sc00058.1.g00520.1.am.mk, Zpz_sc01045.1.g00090.1.sm.mkhc, Zpz_sc01607.1.g00080.1.sm.mkhc, Zpz_sc00188.1.g00580.1.sm.mkhc, Zpz_sc01118.1.g00210.1.sm.mkhc, Zpz_sc02395.1.g00140.1.am.mkhc, Zpz_sc04639.1.g00060.1.am.mkhc, Zpz_sc00916.1.g00130.1.sm.mkhc, Zpz_sc00714.1.g00250.1.sm.mkhc, Zpz_sc00001.1.g00670.1.sm.mkhc, Zpz_sc00103.1.g00620.1.sm.mkhc, Zpz_sc00181.1.g00300.1.sm.mkhc, Zpz_sc01533.1.g00070.1.am.mk, Zpz_sc00544.1.g00060.1.sm.mkhc, Zpz_sc00727.1.g00140.1.am.mk, Zpz_sc01236.1.g00080.1.am.mk, Zpz_sc00661.1.g00390.1.sm.mkhc, Zpz_sc02025.1.g00020.1.sm.mkhc, Zpz_sc01202.1.g00020.1.sm.mkhc, Zpz_sc01154.1.g00190.1.am.mk, Zpz_sc00866.1.g00140.1.sm.mkhc, Zpz_sc01200.1.g00040.1.am.mk, Zpz_sc00007.1.g01170.1.sm.mk,
Zpz_sc02569.1.g00030.1.sm.mkhc, Zpz_sc01746.1.g00060.1.am.mk, Zpz_sc00568.1.g00110.1.sm.mkhc, Zpz_sc00738.1.g00010.1.am.mk, Zpz_sc00818.1.g00180.1.am.mk, Zpz_sc01418.1.g00010.1.am.mk, Zpz_sc00506.1.g00080.1.am.mkhc, Zpz_sc04694.1.g00040.1.am.mk, Zpz_sc02646.1.g00030.1.am.mk, Zpz_sc04561.1.g00020.1.sm.mkhc, Zpz_sc00350.1.g00140.1.sm.mkhc, Zpz_sc04668.1.g00030.1.sm.mkhc, Zpz_sc00107.1.g00470.1.sm.mkhc, Zpz_sc04043.1.g00060.1.am.mk, Zpz_sc02904.1.g00100.1.am.mk, Zpz_sc01597.1.g00020.1.sm.mk, Zpz_sc01067.1.g00280.1.am.mk, Zpz_sc03185.1.g00030.1.sm.mkhc, Zpz_sc02434.1.g00030.1.am.mk, Zpz_sc04894.1.g00030.1.am.mk, Zpz_sc00008.1.g00150.1.sm.mk, Zpz_sc01405.1.g00080.1.sm.mk, Zpz_sc00998.1.g00280.1.am.mk, Zpz_sc00174.1.g00350.1.am.mk, Zpz_sc00016.1.g01170.1.sm.mk,
Zpz_sc00780.1.g00130.1.sm.mkhc, Zpz_sc00004.1.g01190.1.sm.mkhc, Zpz_sc01019.1.g00260.1.am.mkhc, Zpz_sc00020.1.g00630.1.am.mk, Zpz_sc02458.1.g00040.1.sm.mkhc, Zpz_sc00518.1.g00060.1.sm.mkhc, Zpz_sc00275.1.g00110.1.sm.mkhc, Zpz_sc00057.1.g00450.1.am.mkhc, Zpz_sc04358.1.g00030.1.am.mk, Zpz_sc01120.1.g00050.1.sm.mkhc, Zpz_sc01078.1.g00130.1.sm.mk, Zpz_sc00002.1.g00230.1.sm.mkhc, Zpz_sc03161.1.g00070.1.sm.mk, Zpz_sc00084.1.g00010.1.am.mk, Zpz_sc00521.1.g00140.1.sm.mk, Zpz_sc00238.1.g00260.1.am.mk, Zpz_sc01803.1.g00150.1.sm.mk, Zpz_sc01457.1.g00070.1.am.mk, Zpz_sc00148.1.g00400.1.am.mkhc, Zpz_sc00346.1.g00380.1.am.mk, Zpz_sc00142.1.g00720.1.am.mk, Zpz_sc00395.1.g00120.1.sm.mkhc, Zpz_sc00725.1.g00120.1.sm.mkhc, Zpz_sc00039.1.g00650.1.sm.mkhc, Zpz_sc02563.1.g00010.1.sm.mk,
Zpz_sc03582.1.g00030.1.am.mk, Zpz_sc00770.1.g00010.1.am.mk, Zpz_sc02388.1.g00090.1.sm.mk, Zpz_sc00018.1.g00230.1.am.mk, Zpz_sc01007.1.g00050.1.sm.mkhc, Zpz_sc00092.1.g00260.1.sm.mkhc, Zpz_sc00120.1.g00080.1.am.mk, Zpz_sc02764.1.g00080.1.am.mk, Zpz_sc00110.1.g00030.1.sm.mkhc, Zpz_sc00477.1.g00030.1.am.mkhc, Zpz_sc00991.1.g00120.1.sm.mk, Zpz_sc02508.1.g00130.1.am.mkhc, Zpz_sc01241.1.g00100.1.am.mk, Zpz_sc00926.1.g00100.1.sm.mkhc, Zpz_sc02463.1.g00140.1.sm.mk, Zpz_sc02611.1.g00100.1.am.mk, Zpz_sc00232.1.g00080.1.sm.mkhc, Zpz_sc01657.1.g00190.1.am.mk, Zpz_sc00016.1.g01280.1.am.mkhc, Zpz_sc00267.1.g00310.1.am.mk, Zpz_sc00026.1.g00030.1.am.mk, Zpz_sc00166.1.g00270.1.am.mk, Zpz_sc00627.1.g00020.1.am.mk, Zpz_sc00246.1.g00530.1.am.mk, Zpz_sc03927.1.g00050.1.am.mk,
Zpz_sc00079.1.g00480.1.sm.mkhc, Zpz_sc00796.1.g00130.1.sm.mkhc, Zpz_sc00315.1.g00450.1.sm.mkhc, Zpz_sc00259.1.g00250.1.sm.mkhc, Zpz_sc00169.1.g00060.1.sm.mk, Zpz_sc01369.1.g00040.1.am.mkhc, Zpz_sc03033.1.g00030.1.sm.mkhc, Zpz_sc00838.1.g00090.1.sm.mk, Zpz_sc00159.1.g00060.1.am.mk, Zpz_sc01105.1.g00100.1.sm.mk, Zpz_sc00283.1.g00160.1.sm.mk, Zpz_sc02419.1.g00080.1.am.mkhc, Zpz_sc01729.1.g00150.1.sm.mkhc, Zpz_sc00496.1.g00220.1.sm.mkhc, Zpz_sc00350.1.g00100.1.sm.mk, Zpz_sc00459.1.g00370.1.am.mkhc, Zpz_sc03651.1.g00040.1.sm.mk, Zpz_sc00368.1.g00010.1.am.mk, Zpz_sc00567.1.g00180.1.am.mk, Zpz_sc00234.1.g00280.1.sm.mk, Zpz_sc00592.1.g00140.1.am.mk, Zpz_sc01403.1.g00110.1.sm.mk, Zpz_sc01581.1.g00040.1.am.mkhc, Zpz_sc00003.1.g01190.1.am.mk, Zpz_sc00697.1.g00020.1.sm.mk,
Zpz_sc01833.1.g00030.1.am.mk, Zpz_sc00620.1.g00030.1.am.mk, Zpz_sc01680.1.g00070.1.am.mk, Zpz_sc00062.1.g00760.1.am.mk, Zpz_sc00002.1.g00740.1.am.mk, Zpz_sc01118.1.g00030.1.am.mk, Zpz_sc00392.1.g00090.1.am.mkhc, Zpz_sc00029.1.g00410.1.sm.mkhc, Zpz_sc00524.1.g00160.1.sm.mk, Zpz_sc00438.1.g00270.1.am.mkhc, Zpz_sc00020.1.g00600.1.sm.mk, Zpz_sc00020.1.g01020.1.sm.mkhc, Zpz_sc01128.1.g00200.1.am.mk, Zpz_sc01408.1.g00010.1.sm.mkhc, Zpz_sc02157.1.g00040.1.sm.mkhc, Zpz_sc02235.1.g00120.1.sm.mkhc, Zpz_sc00505.1.g00100.1.am.mk, Zpz_sc01511.1.g00040.1.sm.mk, Zpz_sc00318.1.g00110.1.sm.mkhc, Zpz_sc00665.1.g00190.1.sm.mk, Zpz_sc00122.1.g00220.1.sm.mkhc, Zpz_sc03157.1.g00010.1.am.mk, Zpz_sc03854.1.g00040.1.am.mk, Zpz_sc00050.1.g00410.1.sm.mkhc, Zpz_sc04136.1.g00060.1.sm.mk,
Zpz_sc00189.1.g00130.1.sm.mk, Zpz_sc00823.1.g00200.1.sm.mk, Zpz_sc04022.1.g00030.1.am.mk, Zpz_sc00779.1.g00080.1.sm.mk, Zpz_sc01547.1.g00090.1.am.mk, Zpz_sc01762.1.g00010.1.am.mk, Zpz_sc01770.1.g00020.1.sm.mk, Zpz_sc00277.1.g00140.1.am.mkhc, Zpz_sc00851.1.g00220.1.sm.mkhc, Zpz_sc04215.1.g00040.1.am.mk, Zpz_sc01680.1.g00080.1.am.mk, Zpz_sc02706.1.g00030.1.am.mk, Zpz_sc00327.1.g00040.1.sm.mk, Zpz_sc02443.1.g00010.1.am.mk, Zpz_sc03830.1.g00040.1.sm.mkhc, Zpz_sc01422.1.g00160.1.sm.mkhc, Zpz_sc02680.1.g00110.1.am.mk, Zpz_sc00200.1.g00190.1.sm.mk, Zpz_sc01819.1.g00090.1.sm.mk, Zpz_sc00208.1.g00410.1.sm.mk, Zpz_sc02833.1.g00020.1.sm.mk, Zpz_sc01364.1.g00030.1.am.mkhc, Zpz_sc00817.1.g00250.1.sm.mkhc, Zpz_sc00734.1.g00120.1.sm.mkhc, Zpz_sc03796.1.g00010.1.sm.mkhc,
Zpz_sc02416.1.g00120.1.am.mk, Zpz_sc00677.1.g00130.1.sm.mk, Zpz_sc00095.1.g00490.1.sm.mkhc, Zpz_sc00055.1.g00100.1.sm.mk, Zpz_sc02240.1.g00010.1.sm.mk, Zpz_sc00725.1.g00270.1.am.mkhc, Zpz_sc00298.1.g00240.1.am.mkhc, Zpz_sc00237.1.g00600.1.am.mk, Zpz_sc00161.1.g00030.1.sm.mkhc, Zpz_sc04684.1.g00020.1.sm.mkhc, Zpz_sc00915.1.g00210.1.sm.mk, Zpz_sc00194.1.g00240.1.am.mk, Zpz_sc00794.1.g00230.1.am.mk, Zpz_sc03570.1.g00010.1.sm.mkhc, Zpz_sc01454.1.g00140.1.sm.mkhc, Zpz_sc00906.1.g00020.1.sm.mk, Zpz_sc01894.1.g00020.1.sm.mk, Zpz_sc00060.1.g00670.1.am.mk, Zpz_sc00865.1.g00160.1.am.mk, Zpz_sc02688.1.g00050.1.sm.mk, Zpz_sc00001.1.g02600.1.sm.mk, Zpz_sc00246.1.g00310.1.am.mk, Zpz_sc00007.1.g00600.1.sm.mk, Zpz_sc00499.1.g00240.1.sm.mkhc, Zpz_sc00390.1.g00110.1.sm.mkhc,
Zpz_sc00635.1.g00280.1.sm.mk, Zpz_sc02417.1.g00050.1.sm.mk, Zpz_sc00814.1.g00130.1.sm.mkhc, Zpz_sc00096.1.g00250.1.sm.mkhc, Zpz_sc02964.1.g00020.1.am.mk, Zpz_sc05089.1.g00040.1.am.mk, Zpz_sc00421.1.g00410.1.sm.mk, Zpz_sc02236.1.g00010.1.am.mk, Zpz_sc00631.1.g00260.1.sm.mkhc, Zpz_sc00027.1.g00860.1.am.mk, Zpz_sc00537.1.g00040.1.sm.mk, Zpz_sc01272.1.g00240.1.sm.mk, Zpz_sc01311.1.g00090.1.am.mk, Zpz_sc00113.1.g00330.1.am.mk, Zpz_sc01921.1.g00080.1.sm.mkhc, Zpz_sc04541.1.g00010.1.am.mk, Zpz_sc00940.1.g00100.1.sm.mkhc, Zpz_sc00181.1.g00440.1.am.mk, Zpz_sc00712.1.g00060.1.am.mk, Zpz_sc00389.1.g00240.1.am.mk, Zpz_sc01396.1.g00010.1.sm.mk, Zpz_sc00858.1.g00210.1.am.mkhc, Zpz_sc02356.1.g00080.1.sm.mk, Zpz_sc00645.1.g00280.1.sm.mk, Zpz_sc02891.1.g00100.1.am.mkhc,
Zpz_sc00196.1.g00130.1.sm.mk, Zpz_sc00003.1.g00250.1.sm.mk, Zpz_sc01072.1.g00060.1.sm.mkhc, Zpz_sc00699.1.g00050.1.am.mk, Zpz_sc03640.1.g00070.1.sm.mk, Zpz_sc00881.1.g00060.1.sm.mk, Zpz_sc00351.1.g00150.1.sm.mk, Zpz_sc01680.1.g00190.1.am.mk, Zpz_sc00097.1.g00650.1.sm.mkhc, Zpz_sc00174.1.g00550.1.sm.mk, Zpz_sc01548.1.g00140.1.am.mk, Zpz_sc01612.1.g00040.1.sm.mk, Zpz_sc03698.1.g00010.1.sm.mkhc, Zpz_sc00544.1.g00140.1.am.mk, Zpz_sc00050.1.g00660.1.sm.mk, Zpz_sc00007.1.g00440.1.am.mk, Zpz_sc01374.1.g00030.1.sm.mkhc, Zpz_sc01536.1.g00120.1.sm.mkhc, Zpz_sc02239.1.g00040.1.am.mk, Zpz_sc00822.1.g00020.1.sm.mk, Zpz_sc00194.1.g00110.1.am.mk, Zpz_sc00033.1.g00740.1.am.mk, Zpz_sc01055.1.g00060.1.sm.mk, Zpz_sc00830.1.g00090.1.am.mk, Zpz_sc00888.1.g00180.1.sm.mk

Regulon: Zpz_sc03228.1.g00010.1.am.mk targets
